Menaquinone biosynthesis in Shewanella woodyi ATCC 51908

Class: Quinol/quinone metabolism. Proteins placed by automatic annotation (unreviewed entries).

Sub-pathway: menaquinol from 1,4-dihydroxy-2-naphthoate
Step 1 of 2: 1,4-dihydroxy-2-naphthoate polyprenyltransferase (EC 2.5.1.74). Genes: menA (Swoo_3212, B1KMV4)
  an all-trans-polyprenyl diphosphate + 1,4-dihydroxy-2-naphthoate + H(+) = a 2-demethylmenaquinol + CO2 + diphosphate [RHEA:26478]

Not placed at a step:
Member: isochorismate synthase (EC 5.4.4.2). Genes: menF (Swoo_0093, B1KL53)
  chorismate = isochorismate [RHEA:18985]
Member: 2-succinyl-6-hydroxy-2,4-cyclohexadiene-1-carboxylate synthase (EC 4.2.99.20). Genes: menH (Swoo_0208, B1KM96)
  5-enolpyruvoyl-6-hydroxy-2-succinyl-cyclohex-3-ene-1-carboxylate = (1R,6R)-6-hydroxy-2-succinyl-cyclohexa-2,4-diene-1-carboxylate + pyruvate [RHEA:25597]
Member: 1,4-dihydroxy-2-naphthoyl-CoA synthase (EC 4.1.3.36). Genes: menB (Swoo_4886, B1KQ22)
  2-succinylbenzoyl-CoA + H(+) = 1,4-dihydroxy-2-naphthoyl-CoA + H2O [RHEA:26562]
